Hypericibacter-adhaerens (paromita98/RECONSTRUCTION-OF-GENOME-SCALE-METABOLIC-MODEL): glycine betaine degradation I
Organism: Hypericibacter adhaerens
8 reactions and 10 genes.

1. Trimethylaminoacetate:L-homosysteine S-methyltransferase, EC 2.1.1.5
   Homocysteine + BET → L-Methionine + Dimethylglycine  (cytosol)
   Genes: NZ_CP042582_1_1840577_1839651
   KEGG R02821; MetaNetX MNXR96250

2. N,N-Dimethylglycine:oxygen oxidoreductase (demethylating), EC 1.5.3.10
   H2O + O2 + Dimethylglycine → H2O2 + Formaldehyde + Sarcosine  (cytosol)
   Genes: NZ_CP042582_1_101350_98792 or NZ_CP042582_1_1795564_1798008 or NZ_CP042582_1_1857611_1860028 or NZ_CP042582_1_3769528_3771972 or NZ_CP042582_1_4111565_4113991 or NZ_CP042582_1_4672571_4674940 or NZ_CP042582_1_5796193_5793776
   KEGG R01564; MetaNetX MNXR107054

3. Sarcosine:oxygen oxidoreductase (demethylating), EC 1.5.3.1
   H2O + O2 + Sarcosine → H2O2 + Glycine + Formaldehyde  (cytosol)
   KEGG R00610; MetaNetX MNXR104272

4. 5,10-Methylenetetrahydrofolate:glycine hydroxymethyltransferase, EC 2.1.2.1
   H2O + Glycine + 5-10-Methylenetetrahydrofolate ⇌ L-Serine + Tetrahydrofolate  (cytosol)
   Genes: NZ_CP042582_1_3033557_3032289
   KEGG R00945; MetaNetX MNXR100142

5. L-serine ammonia-lyase, EC 4.3.1.17, 4.2.1.13
   L-Serine → Pyruvate + NH3  (cytosol)
   Genes: NZ_CP042582_1_2004512_2003568
   KEGG R00220, R00223; MetaNetX MNXR104339

6. L-Serine hydro-lyase (deaminating), EC 4.3.1.17, 4.2.1.13
   L-Serine ⇌ H2O + Dehydroalanine  (cytosol)
   Genes: NZ_CP042582_1_2004512_2003568
   KEGG R00590; MetaNetX MNXR104344

7. 2-Aminoacrylate aminohydrolase, EC 4.3.1.17, 4.2.1.13
   H2O + Dehydroalanine → Pyruvate + NH3  (cytosol)
   Genes: NZ_CP042582_1_2004512_2003568
   KEGG R08698; MetaNetX MNXR94778

8. 5,10-methylenetetrahydromethanopterin:glycine hydroxymethyltransferase, EC 2.1.2.1
   L-Serine + H4MPT → H2O + Glycine + 5,10-Methylenetetrahydromethanopterin  (cytosol)
   Genes: NZ_CP042582_1_3033557_3032289